Pathway: Glutathione metabolism - Mycoplasmopsis glycophila
KEGG pathway mgly00480
Organism: Mycoplasmopsis glycophila (Prokaryotes > Bacteria > Mycoplasmatota > Mycoplasmopsis)
The steps and any description are KEGG's general ones. This genome's genes are matched to them by orthology.
Class: Metabolism > Metabolism of other amino acids

## Reactions
Cys-Gly => Glycine + L-Cysteine. Cys-Gly + H2O <=> L-Cysteine + Glycine (R00899, EC 3.4.11.1). Catalysed by leucyl aminopeptidase: pepA_2 (NCTC10194_00711), pepA_3 (NCTC10194_00714).
R-S-Cysteinylglycine => S-Substituted L-cysteine + Glycine. R-S-Cysteinylglycine + H2O <=> S-Substituted L-cysteine + Glycine (R04951, EC 3.4.11.1). Catalysed by leucyl aminopeptidase: pepA_2, pepA_3.
